# Alanine, aspartate and glutamate metabolism - Caproiciproducens sp. NJN-50
KEGG pathway capr00250
Organism: Caproiciproducens sp. NJN-50 (Prokaryotes > Bacteria > Clostridia > Caproiciproducens)
Projected from a reference pathway through KEGG orthologs, so not all of it need apply to this organism.
Only part of this genome's gene assignments is listed here.
Class: Metabolism > Amino acid metabolism

Reactions:
  L-Glutamate <=> Ammonia + 2-Oxoglutarate. L-Glutamate + NAD+ + H2O <=> 2-Oxoglutarate + Ammonia + NADH + H+ (R00243, EC 1.4.1.3). Catalysed by glutamate dehydrogenase (NAD(P)+): EQM14_06495.
  L-Glutamate <=> Ammonia + 2-Oxoglutarate. L-Glutamate + NADP+ + H2O <=> 2-Oxoglutarate + Ammonia + NADPH + H+ (R00248, EC 1.4.1.13, 1.4.1.3). Catalysed by glutamate dehydrogenase (NAD(P)+): EQM14_06495; glutamate synthase (NADPH) small chain: gltA (EQM14_09455).
  L-Glutamine + 2-Oxoglutarate => L-Glutamate. 2 L-Glutamate + NADP+ <=> L-Glutamine + 2-Oxoglutarate + NADPH + H+ (R00114, EC 1.4.1.13). Catalysed by glutamate synthase (NADPH) small chain: gltA.
  L-Glutamate => L-Glutamine. ATP + L-Glutamate + Ammonia <=> ADP + Orthophosphate + L-Glutamine (R00253, EC 6.3.1.2). Catalysed by glutamine synthetase: EQM14_00785, EQM14_00850, glnA (EQM14_07980).
  L-Glutamine => Ammonia + L-Glutamate. L-Glutamine + H2O <=> L-Glutamate + Ammonia (R00256, EC 6.3.5.5). Catalysed by carbamoyl-phosphate synthase large subunit: carB (EQM14_07955); carbamoyl-phosphate synthase small subunit: EQM14_07960.
  L-Glutamine => Carbamoyl phosphate. 2 ATP + L-Glutamine + HCO3- + H2O <=> 2 ADP + Orthophosphate + L-Glutamate + Carbamoyl phosphate (R00575, EC 6.3.5.5). Catalysed by carbamoyl-phosphate synthase large subunit: carB; carbamoyl-phosphate synthase small subunit: EQM14_07960.
  L-Glutamine => D-Glucosamine 6-phosphate. L-Glutamine + D-Fructose 6-phosphate <=> L-Glutamate + D-Glucosamine 6-phosphate (R00768, EC 2.6.1.16). Catalysed by glutamine---fructose-6-phosphate transaminase (isomerizing): glmS (EQM14_04290), glmS (EQM14_07930).
  L-Glutamine => 5-Phosphoribosylamine. 5-Phosphoribosylamine + Diphosphate + L-Glutamate <=> L-Glutamine + 5-Phospho-alpha-D-ribose 1-diphosphate + H2O (R01072, EC 2.4.2.14). Catalysed by amidophosphoribosyltransferase: EQM14_07945.
  Pyruvate => L-Alanine. L-Alanine + NAD+ + H2O <=> Pyruvate + Ammonia + NADH + H+ (R00396, EC 1.4.1.1). Catalysed by alanine dehydrogenase: ald (EQM14_02235).
  L-Asparagine => L-Aspartate. L-Asparagine + H2O <=> L-Aspartate + Ammonia (R00485, EC 3.5.1.1). Catalysed by L-asparaginase: EQM14_12335.
  L-Aspartate => Fumarate. L-Aspartate <=> Fumarate + Ammonia (R00490, EC 4.3.1.1). Catalysed by aspartate ammonia-lyase: EQM14_13610.
  L-Aspartate <=> D-Aspartate (R00491, EC 5.1.1.13). Catalysed by aspartate racemase: EQM14_09895.
  L-Aspartate <=> L-Asparagine. ATP + L-Aspartate + L-Glutamine + H2O <=> AMP + Diphosphate + L-Asparagine + L-Glutamate (R00578, EC 6.3.5.4). Catalysed by asparagine synthase (glutamine-hydrolysing): asnB (EQM14_07090), asnB (EQM14_15835).
  L-Aspartate => N6-(1,2-Dicarboxyethyl)-AMP. GTP + IMP + L-Aspartate <=> GDP + Orthophosphate + N6-(1,2-Dicarboxyethyl)-AMP (R01135, EC 6.3.4.4). Catalysed by adenylosuccinate synthase: EQM14_07935.
  N6-(1,2-Dicarboxyethyl)-AMP => Fumarate. N6-(1,2-Dicarboxyethyl)-AMP <=> Fumarate + AMP (R01083, EC 4.3.2.2). Catalysed by adenylosuccinate lyase: EQM14_07940.
  L-Aspartate => N-Carbamoyl-L-aspartate. Carbamoyl phosphate + L-Aspartate <=> Orthophosphate + N-Carbamoyl-L-aspartate (R01397, EC 2.1.3.2). Catalysed by aspartate carbamoyltransferase catalytic subunit: pyrB (EQM14_11740).
  L-Aspartate => N-(L-Arginino)succinate. ATP + L-Citrulline + L-Aspartate <=> AMP + Diphosphate + N-(L-Arginino)succinate (R01954, EC 6.3.4.5). Catalysed by argininosuccinate synthase: EQM14_01330.
  N-(L-Arginino)succinate => Fumarate. N-(L-Arginino)succinate <=> Fumarate + L-Arginine (R01086, EC 4.3.2.1). Catalysed by argininosuccinate lyase: argH (EQM14_01335).
